Galactose metabolism in Streptomyces turgidiscabies Car8
Subsystem of EMBL GEMs Streptomyces turgidiscabies Car8, a genome-scale metabolic model of Streptomyces turgidiscabies Car8. It holds 4 reactions and 3 genes.
The model file names no subsystems; reactions are grouped by the subsystem or pathway that their identifiers have in BiGG, VMH, KEGG or MetaCyc, so a group may be only a fragment of its pathway.

1. Galactose 1 phosphate uridylyltransferase, EC 2.7.7.64
   Alpha-D-Galactose 1-phosphate + H+ + UTP ⇌ Diphosphate + UDPgalactose  (cytosol)
   Genes: galT

2. Raffinose galactohydrolase, EC 3.2.1.22
   H2O + Raffinose → D-Galactose + Sucrose  (cytosol)
   Genes: PV735_RS28620

3. Beta-glucuronidase (tryptophanyl)
   H2O + Tryptophanyl-beta-D-glucuronide → D-Glucuronate + H+ + L-Tryptophan  (cytosol)
   Genes: WP_006382033.1

4. Glucuronosyltransferase (tryptophanyl)
   L-Tryptophan + UDP-D-glucuronate ⇌ UDP + Tryptophanyl-beta-D-glucuronide  (cytosol)